Molybdopterin biosynthesis in Candidatus Sulfurimonas baltica

Class: Cofactor biosynthesis. Proteins placed by automatic annotation (unreviewed entries).

Member: molybdopterin synthase (EC 2.8.1.12). Genes: HUE88_11905 (A0A7S7RMV5)
  2 [molybdopterin-synthase sulfur-carrier protein]-C-terminal-Gly-aminoethanethioate + cyclic pyranopterin phosphate + H2O = molybdopterin + 2 [molybdopterin-synthase sulfur-carrier protein]-C-terminal Gly-Gly + 2 H(+) [RHEA:26333]
Member: molybdopterin adenylyltransferase (EC 2.7.7.75). Genes: mog (HUE88_05135, A0A7S7LX87)
  molybdopterin + ATP + H(+) = adenylyl-molybdopterin + diphosphate [RHEA:31331]
Member: molybdopterin molybdotransferase (EC 2.10.1.1). Genes: HUE88_12460 (A0A7S7LUU3), HUE88_11900 (A0A7S7RM52), HUE88_08175 (A0A7S7RM66)
  adenylyl-molybdopterin + molybdate = Mo-molybdopterin + AMP + H(+) [RHEA:35047]
Member: GTP 3',8-cyclase (EC 4.1.99.22). Genes: moaA (HUE88_12480, A0A7S7RMZ6)
  GTP + AH2 + S-adenosyl-L-methionine = (8S)-3',8-cyclo-7,8-dihydroguanosine 5'-triphosphate + 5'-deoxyadenosine + L-methionine + A + H(+) [RHEA:49576]
Member: cyclic pyranopterin monophosphate synthase (EC 4.6.1.17). Genes: moaC (HUE88_13295, A0A7S7LVC2)
  (8S)-3',8-cyclo-7,8-dihydroguanosine 5'-triphosphate = cyclic pyranopterin phosphate + diphosphate [RHEA:49580]
